L-isoleucine biosynthesis in Winogradskyella endarachnes

Class: Amino-acid biosynthesis. Proteins placed by automatic annotation (unreviewed entries).

Sub-pathway: 2-oxobutanoate from L-threonine
Step 1 of 1: threonine ammonia-lyase (EC 4.3.1.19). Genes: ilvA (GN138_10235, A0A6L6U970)
  L-threonine = 2-oxobutanoate + NH4(+) [RHEA:22108]

Sub-pathway: L-isoleucine from 2-oxobutanoate
Step 1 of 4: acetolactate synthase (EC 2.2.1.6). Genes: ilvN (GN138_10245, A0A6L6U947), ilvB (GN138_10250, A0A6L6UBB1)
  2 pyruvate + H(+) = (2S)-2-acetolactate + CO2 [RHEA:25249]
Step 2 of 4: ketol-acid reductoisomerase (NADP(+)) (EC 1.1.1.86); ketol-acid reductoisomerase [NAD(P)(+)] (EC 1.1.1.383). Genes: ilvC (GN138_10240, A0A6L6UDI4)
  (2R)-2,3-dihydroxy-3-methylbutanoate + NADP(+) = (2S)-2-acetolactate + NADPH + H(+) [RHEA:22068]
  (2R,3R)-2,3-dihydroxy-3-methylpentanoate + NADP(+) = (S)-2-ethyl-2-hydroxy-3-oxobutanoate + NADPH + H(+) [RHEA:13493]
Step 3 of 4: dihydroxy-acid dehydratase (EC 4.2.1.9). Genes: ilvD (GN138_10255, A0A6L6UD85)
  (2R,3R)-2,3-dihydroxy-3-methylpentanoate = (S)-3-methyl-2-oxopentanoate + H2O [RHEA:27694]
  (2R)-2,3-dihydroxy-3-methylbutanoate = 3-methyl-2-oxobutanoate + H2O [RHEA:24809]
Step 4 of 4: branched-chain-amino-acid transaminase (EC 2.6.1.42). Genes: GN138_10630 (A0A6L6U991)
  L-leucine + 2-oxoglutarate = 4-methyl-2-oxopentanoate + L-glutamate [RHEA:18321]
  L-valine + 2-oxoglutarate = 3-methyl-2-oxobutanoate + L-glutamate [RHEA:24813]
  L-isoleucine + 2-oxoglutarate = (S)-3-methyl-2-oxopentanoate + L-glutamate [RHEA:24801]
Step 4 of 4: branched-chain-amino-acid transaminase (EC 2.6.1.42). Genes: GN138_06520 (A0A6L6UB02)
  L-valine + 2-oxoglutarate = 3-methyl-2-oxobutanoate + L-glutamate [RHEA:24813]
  L-leucine + 2-oxoglutarate = 4-methyl-2-oxopentanoate + L-glutamate [RHEA:18321]
  L-isoleucine + 2-oxoglutarate = (S)-3-methyl-2-oxopentanoate + L-glutamate [RHEA:24801]
